A KEGG organism pathway
Organism: Bartonella quintana RM-11 (Prokaryotes > Bacteria > Alphaproteobacteria > Bartonella)
The steps and any description are KEGG's general ones. This genome's genes are matched to them by orthology.

[Reactions]
* L-Asparagine => L-Aspartate. L-Asparagine + H2O <=> L-Aspartate + Ammonia (R00485, EC 3.5.1.1). Catalysed by L-asparaginase: RM11_0183.
* Glycine <=> L-Serine. 5,10-Methylenetetrahydrofolate + Glycine + H2O <=> Tetrahydrofolate + L-Serine (R00945, EC 2.1.2.1). Catalysed by glycine hydroxymethyltransferase: RM11_0518.

Name of this pathway: Cyanoamino acid metabolism - Bartonella quintana RM-11
KEGG pathway bqr00460
Class: Metabolism > Metabolism of other amino acids
